Clusters of the STRING functional association network
Organism: Laodelphax striatellus
Each line gives the genes, then the name.

A0A482WGE4 (Uncharacterized protein); A0A482XGD6 (NFACT-R_1 domain-containing protein); A0A482XHF8 (NFACT-R_1 domain-containing protein); A0A482XK74 (RING-type domain-containing protein); A0A482XLM2 (bVLRF1 domain-containing protein) -> RQC complex
A0A482WLF7 (CUE domain-containing protein); A0A482X8Y9 (KH domain-containing protein); A0A482XEY6 (AKAP7_NLS domain-containing protein); A0A482XJM0 (Uncharacterized protein); A0A482XM35 (Uncharacterized protein); A0A482XSB3 (ASCH domain-containing protein) -> Mixed, incl. AKAP7 25 RNA ligase-like domain, and Brr2, N-terminal helicase PWI domain
A0A482WHT3 (Uncharacterized protein); A0A482WHV8 (GYF domain-containing protein); A0A482WIA8 (Uncharacterized protein); A0A482WIC0 (Uncharacterized protein); A0A482WIN3 (Uncharacterized protein); A0A482X667 (RING-type domain-containing protein) -> Eukaryotic translation initiation factor 4F complex, and Rescue of stalled ribosome
A0A482WF46 (Uncharacterized protein); A0A482WGB7 (Uncharacterized protein); A0A482WI26 (Uncharacterized protein); A0A482WJS0 (Calponin-homology (CH) domain-containing protein); A0A482WRC5 (Uncharacterized protein); A0A482WSF1 (Uncharacterized protein); A0A482WUF7 (Uncharacterized protein); A0A482WV48 (Uncharacterized protein); A0A482WY26 (Uncharacterized protein); A0A482WZ63 (Uncharacterized protein); A0A482WZB2 (Uncharacterized protein); A0A482X4M9 (Uncharacterized protein); A0A482X503 (Myosin_tail_1 domain-containing protein); A0A482X518 (Uncharacterized protein); A0A482X557 (DUF4471 domain-containing protein); A0A482X5H7 (Uncharacterized protein); A0A482X750 (Uncharacterized protein); A0A482X7N6 (Uncharacterized protein); A0A482X8J8 (Uncharacterized protein); A0A482XDZ7 (Uncharacterized protein); A0A482XHJ1 (Uncharacterized protein); A0A482XLH9 (Uncharacterized protein); A0A482XLK8 (Uncharacterized protein); A0A482XN40 (Uncharacterized protein); A0A482XNM0 (Myosin_tail_1 domain-containing protein); A0A482XSL9 (Myosin motor domain-containing protein); A0A482XTN7 (Uncharacterized protein) -> Mixed, incl. Myosin II complex, and Tropomyosin
A0A482WFG1 (tRNA(His) guanylyltransferase); A0A482WG39 (Elongator complex protein 3); A0A482WHI4 (Probable ribosome biogenesis protein LSTR_LSTR005925); A0A482WHY2 (DTW domain-containing protein); A0A482WIR9 (Uncharacterized protein); A0A482WIT4 (SAM_MT_TRM5_TYW2 domain-containing protein); A0A482WL32 (Uncharacterized protein); A0A482WM15 (Uncharacterized protein); A0A482WMT8 (Flavodoxin-like domain-containing protein); A0A482WMX6 (Chitin-binding type-2 domain-containing protein); A0A482WN75 (WD_REPEATS_REGION domain-containing protein); A0A482WNN5 (DPH-type MB domain-containing protein); A0A482WQC2 (Putative tRNA (cytidine(32)/guanosine(34)-2'-O)-methyltransferase); A0A482WSS2 (DTW domain-containing protein); A0A482WT11 (Cytoplasmic tRNA 2-thiolation protein 1); A0A482WVH7 (Aminotran_5 domain-containing protein); A0A482WVQ7 (Uncharacterized protein); A0A482WVV3 (ATP_bind_3 domain-containing protein); A0A482WWR8 (Uncharacterized protein); A0A482WX16 (Uncharacterized protein); A0A482WX20 (Uncharacterized protein); A0A482WZD8 (Uncharacterized protein); A0A482X125 (tRNA (guanine(37)-N1)-methyltransferase); A0A482X2U3 (Uncharacterized protein); A0A482X2Y0 (Uncharacterized protein); A0A482X4B4 (Uncharacterized protein); A0A482X4K7 (DUF2428 domain-containing protein); A0A482X4L8 (Uncharacterized protein); A0A482X4R4 (Methyltransferase-like protein); A0A482X506 (NEDD8-activating enzyme E1 regulatory subunit); A0A482X5K0 (Uncharacterized protein); A0A482X7W6 (BESS domain-containing protein); A0A482X8W1 (Uncharacterized protein); A0A482XAE8 (Cytoplasmic tRNA 2-thiolation protein 2); A0A482XDB6 (Thioredoxin domain-containing protein); A0A482XDP8 (Leucine carboxyl methyltransferase 1); A0A482XE93 (Zn-ribbon_14 domain-containing protein); A0A482XFB9 (JmjC domain-containing protein); A0A482XGM4 (Uncharacterized protein); A0A482XGZ0 (Uncharacterized protein); A0A482XH75 (Adenylyltransferase and sulfurtransferase MOCS3 homolog); A0A482XIN8 (Uncharacterized protein); A0A482XIZ4 (GpcrRhopsn4 domain-containing protein); A0A482XMQ3 (HMG box domain-containing protein); A0A482XNF4 (TYW3 domain-containing protein); Mocs2 (Molybdopterin synthase catalytic subunit); A0A482XNK3 (2-(3-amino-3-carboxypropyl)histidine synthase subunit 2); A0A482XPZ5 (tRNA-dihydrouridine synthase); A0A482XQQ1 (Elongator complex protein 1); A0A482XR89 (Uncharacterized protein); A0A482XRB4 (W2 domain-containing protein); A0A482XRG3 (Ubiquitin-related modifier 1 homolog); A0A482XRY6 (Uncharacterized protein); A0A482XSF4 (WD_REPEATS_REGION domain-containing protein); A0A482XTF2 (Uncharacterized protein); A0A482XTK4 (Uncharacterized protein) -> tRNA modification, and Molybdopterin synthase complex
A0A482WG39 (Elongator complex protein 3); A0A482WIR9 (Uncharacterized protein); A0A482WL32 (Uncharacterized protein); A0A482WM15 (Uncharacterized protein); A0A482WMX6 (Chitin-binding type-2 domain-containing protein); A0A482WNN5 (DPH-type MB domain-containing protein); A0A482WT11 (Cytoplasmic tRNA 2-thiolation protein 1); A0A482WVH7 (Aminotran_5 domain-containing protein); A0A482WVQ7 (Uncharacterized protein); A0A482WVV3 (ATP_bind_3 domain-containing protein); A0A482WX16 (Uncharacterized protein); A0A482WX20 (Uncharacterized protein); A0A482WZD8 (Uncharacterized protein); A0A482X2U3 (Uncharacterized protein); A0A482X2Y0 (Uncharacterized protein); A0A482X4L8 (Uncharacterized protein); A0A482X506 (NEDD8-activating enzyme E1 regulatory subunit); A0A482X5K0 (Uncharacterized protein); A0A482X7W6 (BESS domain-containing protein); A0A482X8W1 (Uncharacterized protein); A0A482XAE8 (Cytoplasmic tRNA 2-thiolation protein 2); A0A482XDB6 (Thioredoxin domain-containing protein); A0A482XE93 (Zn-ribbon_14 domain-containing protein); A0A482XGM4 (Uncharacterized protein); A0A482XH75 (Adenylyltransferase and sulfurtransferase MOCS3 homolog); A0A482XIN8 (Uncharacterized protein); A0A482XMQ3 (HMG box domain-containing protein); Mocs2 (Molybdopterin synthase catalytic subunit); A0A482XNK3 (2-(3-amino-3-carboxypropyl)histidine synthase subunit 2); A0A482XQQ1 (Elongator complex protein 1); A0A482XR89 (Uncharacterized protein); A0A482XRG3 (Ubiquitin-related modifier 1 homolog); A0A482XRY6 (Uncharacterized protein); A0A482XSF4 (WD_REPEATS_REGION domain-containing protein); A0A482XTK4 (Uncharacterized protein) -> tRNA wobble uridine modification, and Sulfur relay system
A0A482WG39 (Elongator complex protein 3); A0A482WL32 (Uncharacterized protein); A0A482WM15 (Uncharacterized protein); A0A482WNN5 (DPH-type MB domain-containing protein); A0A482WT11 (Cytoplasmic tRNA 2-thiolation protein 1); A0A482WVH7 (Aminotran_5 domain-containing protein); A0A482WVV3 (ATP_bind_3 domain-containing protein); A0A482WX16 (Uncharacterized protein); A0A482WX20 (Uncharacterized protein); A0A482WZD8 (Uncharacterized protein); A0A482X2U3 (Uncharacterized protein); A0A482X2Y0 (Uncharacterized protein); A0A482X506 (NEDD8-activating enzyme E1 regulatory subunit); A0A482X5K0 (Uncharacterized protein); A0A482X8W1 (Uncharacterized protein); A0A482XAE8 (Cytoplasmic tRNA 2-thiolation protein 2); A0A482XE93 (Zn-ribbon_14 domain-containing protein); A0A482XGM4 (Uncharacterized protein); A0A482XH75 (Adenylyltransferase and sulfurtransferase MOCS3 homolog); A0A482XIN8 (Uncharacterized protein); Mocs2 (Molybdopterin synthase catalytic subunit); A0A482XNK3 (2-(3-amino-3-carboxypropyl)histidine synthase subunit 2); A0A482XQQ1 (Elongator complex protein 1); A0A482XR89 (Uncharacterized protein); A0A482XRG3 (Ubiquitin-related modifier 1 homolog); A0A482XRY6 (Uncharacterized protein); A0A482XSF4 (WD_REPEATS_REGION domain-containing protein); A0A482XTK4 (Uncharacterized protein) -> tRNA wobble uridine modification, and Molybdopterin synthase complex
A0A482WG39 (Elongator complex protein 3); A0A482WL32 (Uncharacterized protein); A0A482WM15 (Uncharacterized protein); A0A482WNN5 (DPH-type MB domain-containing protein); A0A482WT11 (Cytoplasmic tRNA 2-thiolation protein 1); A0A482WX16 (Uncharacterized protein); A0A482WX20 (Uncharacterized protein); A0A482WZD8 (Uncharacterized protein); A0A482X2Y0 (Uncharacterized protein); A0A482X5K0 (Uncharacterized protein); A0A482X8W1 (Uncharacterized protein); A0A482XAE8 (Cytoplasmic tRNA 2-thiolation protein 2); A0A482XE93 (Zn-ribbon_14 domain-containing protein); A0A482XGM4 (Uncharacterized protein); A0A482XNK3 (2-(3-amino-3-carboxypropyl)histidine synthase subunit 2); A0A482XQQ1 (Elongator complex protein 1); A0A482XR89 (Uncharacterized protein); A0A482XRY6 (Uncharacterized protein); A0A482XSF4 (WD_REPEATS_REGION domain-containing protein); A0A482XTK4 (Uncharacterized protein) -> tRNA wobble uridine modification, and Diphthamide synthesis DPH1/DPH2
A0A482WG39 (Elongator complex protein 3); A0A482WT11 (Cytoplasmic tRNA 2-thiolation protein 1); A0A482WX20 (Uncharacterized protein); A0A482WZD8 (Uncharacterized protein); A0A482X2Y0 (Uncharacterized protein); A0A482X5K0 (Uncharacterized protein); A0A482XE93 (Zn-ribbon_14 domain-containing protein); A0A482XGM4 (Uncharacterized protein); A0A482XQQ1 (Elongator complex protein 1); A0A482XTK4 (Uncharacterized protein) -> Elongator holoenzyme complex, and Zinc-ribbon
A0A482WG39 (Elongator complex protein 3); A0A482WZD8 (Uncharacterized protein); A0A482X2Y0 (Uncharacterized protein); A0A482X5K0 (Uncharacterized protein); A0A482XTK4 (Uncharacterized protein) -> Elongator holoenzyme complex
A0A482WNN5 (DPH-type MB domain-containing protein); A0A482WX16 (Uncharacterized protein); A0A482X8W1 (Uncharacterized protein); A0A482XNK3 (2-(3-amino-3-carboxypropyl)histidine synthase subunit 2); A0A482XR89 (Uncharacterized protein); A0A482XSF4 (WD_REPEATS_REGION domain-containing protein) -> Peptidyl-diphthamide metabolic process, and Negative regulation of protein secretion
A0A482WGB7 (Uncharacterized protein); A0A482WRC5 (Uncharacterized protein); A0A482WV48 (Uncharacterized protein); A0A482WY26 (Uncharacterized protein); A0A482WZ63 (Uncharacterized protein); A0A482WZB2 (Uncharacterized protein); A0A482X4M9 (Uncharacterized protein); A0A482X503 (Myosin_tail_1 domain-containing protein); A0A482X518 (Uncharacterized protein); A0A482X557 (DUF4471 domain-containing protein); A0A482X5H7 (Uncharacterized protein); A0A482X750 (Uncharacterized protein); A0A482X8J8 (Uncharacterized protein); A0A482XDZ7 (Uncharacterized protein); A0A482XHJ1 (Uncharacterized protein); A0A482XLH9 (Uncharacterized protein); A0A482XLK8 (Uncharacterized protein); A0A482XN40 (Uncharacterized protein); A0A482XNM0 (Myosin_tail_1 domain-containing protein); A0A482XSL9 (Myosin motor domain-containing protein) -> Mixed, incl. Myosin II complex, and Tropomyosin
A0A482X2U3 (Uncharacterized protein); A0A482X506 (NEDD8-activating enzyme E1 regulatory subunit); A0A482XH75 (Adenylyltransferase and sulfurtransferase MOCS3 homolog); A0A482XIN8 (Uncharacterized protein); Mocs2 (Molybdopterin synthase catalytic subunit); A0A482XRG3 (Ubiquitin-related modifier 1 homolog) -> Prosthetic group metabolic process, and Isopeptide bond
A0A482WGB7 (Uncharacterized protein); A0A482WV48 (Uncharacterized protein); A0A482WZ63 (Uncharacterized protein); A0A482WZB2 (Uncharacterized protein); A0A482X503 (Myosin_tail_1 domain-containing protein); A0A482X5H7 (Uncharacterized protein); A0A482X750 (Uncharacterized protein); A0A482X8J8 (Uncharacterized protein); A0A482XDZ7 (Uncharacterized protein); A0A482XHJ1 (Uncharacterized protein); A0A482XLH9 (Uncharacterized protein); A0A482XLK8 (Uncharacterized protein); A0A482XN40 (Uncharacterized protein); A0A482XNM0 (Myosin_tail_1 domain-containing protein); A0A482XSL9 (Myosin motor domain-containing protein) -> Myosin II complex, and Tropomyosin
A0A482WFG1 (tRNA(His) guanylyltransferase); A0A482WHI4 (Probable ribosome biogenesis protein LSTR_LSTR005925); A0A482WHY2 (DTW domain-containing protein); A0A482WIT4 (SAM_MT_TRM5_TYW2 domain-containing protein); A0A482WMT8 (Flavodoxin-like domain-containing protein); A0A482WN75 (WD_REPEATS_REGION domain-containing protein); A0A482WQC2 (Putative tRNA (cytidine(32)/guanosine(34)-2'-O)-methyltransferase); A0A482WSS2 (DTW domain-containing protein); A0A482WWR8 (Uncharacterized protein); A0A482X125 (tRNA (guanine(37)-N1)-methyltransferase); A0A482X4B4 (Uncharacterized protein); A0A482X4K7 (DUF2428 domain-containing protein); A0A482X4R4 (Methyltransferase-like protein); A0A482XDP8 (Leucine carboxyl methyltransferase 1); A0A482XFB9 (JmjC domain-containing protein); A0A482XGZ0 (Uncharacterized protein); A0A482XIZ4 (GpcrRhopsn4 domain-containing protein); A0A482XNF4 (TYW3 domain-containing protein); A0A482XPZ5 (tRNA-dihydrouridine synthase); A0A482XRB4 (W2 domain-containing protein); A0A482XTF2 (Uncharacterized protein) -> Mixed, incl. tRNA methylation, and tRNA-uridine aminocarboxypropyltransferase activity
A0A482WIT4 (SAM_MT_TRM5_TYW2 domain-containing protein); A0A482WMT8 (Flavodoxin-like domain-containing protein); A0A482WN75 (WD_REPEATS_REGION domain-containing protein); A0A482WQC2 (Putative tRNA (cytidine(32)/guanosine(34)-2'-O)-methyltransferase); A0A482WWR8 (Uncharacterized protein); A0A482X125 (tRNA (guanine(37)-N1)-methyltransferase); A0A482X4B4 (Uncharacterized protein); A0A482X4K7 (DUF2428 domain-containing protein); A0A482XDP8 (Leucine carboxyl methyltransferase 1); A0A482XFB9 (JmjC domain-containing protein); A0A482XNF4 (TYW3 domain-containing protein) -> Mixed, incl. Wybutosine metabolic process, and SAM-dependent methyltransferase TRM5/TYW2-type
A0A482WIT4 (SAM_MT_TRM5_TYW2 domain-containing protein); A0A482WMT8 (Flavodoxin-like domain-containing protein); A0A482X125 (tRNA (guanine(37)-N1)-methyltransferase); A0A482X4B4 (Uncharacterized protein); A0A482XNF4 (TYW3 domain-containing protein) -> SAM-dependent methyltransferase TRM5/TYW2-type, and Wybutosine metabolic process
A0A482WGB7 (Uncharacterized protein); A0A482WV48 (Uncharacterized protein); A0A482X503 (Myosin_tail_1 domain-containing protein); A0A482X5H7 (Uncharacterized protein); A0A482X8J8 (Uncharacterized protein); A0A482XHJ1 (Uncharacterized protein); A0A482XLH9 (Uncharacterized protein); A0A482XLK8 (Uncharacterized protein); A0A482XN40 (Uncharacterized protein); A0A482XNM0 (Myosin_tail_1 domain-containing protein) -> Myosin II complex, and Troponin
A0A482WHI4 (Probable ribosome biogenesis protein LSTR_LSTR005925); A0A482WHY2 (DTW domain-containing protein); A0A482WSS2 (DTW domain-containing protein); A0A482X4R4 (Methyltransferase-like protein); A0A482XIZ4 (GpcrRhopsn4 domain-containing protein); A0A482XPZ5 (tRNA-dihydrouridine synthase) -> Mixed, incl. This presumed domain is found in bacterial and eukaryotic proteins. Its function is unknown. The domain contains multiple conserved motifs including a DTXW motif that this domain has been named after., and Intimal thickness related receptor, IRP
A0A482X503 (Myosin_tail_1 domain-containing protein); A0A482X5H7 (Uncharacterized protein); A0A482XHJ1 (Uncharacterized protein); A0A482XLH9 (Uncharacterized protein); A0A482XLK8 (Uncharacterized protein) -> Troponin, and Tropomyosin like
A0A482WHD5 (SAM-dependent MTase TRM10-type domain-containing protein); A0A482WIW1 (Uncharacterized protein); A0A482WKW3 (Uncharacterized protein); A0A482WPN7 (Uncharacterized protein); A0A482WQM4 (Ribonuclease P protein subunit p20); A0A482WUG6 (Uncharacterized protein); A0A482WW20 (PRORP domain-containing protein); A0A482WW54 (Uncharacterized protein); A0A482WYF0 (SAM-dependent MTase TRM10-type domain-containing protein); A0A482X8E5 (Alba domain-containing protein); A0A482XAT3 (Ribonuclease P/MRP protein subunit POP5); A0A482XBQ8 (POP4 domain-containing protein); A0A482XFJ2 (Kri1_C domain-containing protein); A0A482XG73 (Uncharacterized protein); A0A482XLP5 (Uncharacterized protein); A0A482XSS4 (Uncharacterized protein) -> Ribonuclease P complex, and Endonucleolytic cleavage in ITS1 to separate SSU-rRNA from 5.8S rRNA and LSU-rRNA from tricistronic rRNA transcript (SSU-rRNA, 5.8S rRNA, LSU-rRNA)
A0A482WIW1 (Uncharacterized protein); A0A482WKW3 (Uncharacterized protein); A0A482WQM4 (Ribonuclease P protein subunit p20); A0A482WUG6 (Uncharacterized protein); A0A482X8E5 (Alba domain-containing protein); A0A482XAT3 (Ribonuclease P/MRP protein subunit POP5); A0A482XBQ8 (POP4 domain-containing protein); A0A482XFJ2 (Kri1_C domain-containing protein); A0A482XG73 (Uncharacterized protein); A0A482XLP5 (Uncharacterized protein); A0A482XSS4 (Uncharacterized protein) -> Ribonuclease P RNA binding, and Endonucleolytic cleavage in ITS1 to separate SSU-rRNA from 5.8S rRNA and LSU-rRNA from tricistronic rRNA transcript (SSU-rRNA, 5.8S rRNA, LSU-rRNA)
A0A482WIW1 (Uncharacterized protein); A0A482WUG6 (Uncharacterized protein); A0A482X8E5 (Alba domain-containing protein); A0A482XAT3 (Ribonuclease P/MRP protein subunit POP5); A0A482XBQ8 (POP4 domain-containing protein) -> Ribonuclease MRP complex
A0A482WHD5 (SAM-dependent MTase TRM10-type domain-containing protein); A0A482WPN7 (Uncharacterized protein); A0A482WW20 (PRORP domain-containing protein); A0A482WW54 (Uncharacterized protein); A0A482WYF0 (SAM-dependent MTase TRM10-type domain-containing protein) -> Mitochondrial ribonuclease P complex
A0A482WG13 (Bromo domain-containing protein); A0A482WN97 (SAP domain-containing protein); A0A482WVG6 (Alpha-carbonic anhydrase domain-containing protein); A0A482WXT8 (Uncharacterized protein); A0A482WYH5 (DUF3421 domain-containing protein); A0A482X0J5 (Bin3-type SAM domain-containing protein); A0A482X1Q1 (Bin3 domain-containing protein); A0A482X6W9 (JmjC domain-containing protein); A0A482X8U9 (HMG box domain-containing protein); A0A482XDK6 (SANT domain-containing protein); A0A482XFN6 (Uncharacterized protein); A0A482XFT6 (Protein kinase domain-containing protein); A0A482XGS4 (LysM domain-containing protein); A0A482XJV6 (Uncharacterized protein); A0A482XK91 (Uncharacterized protein); A0A482XML1 (CULT domain-containing protein); A0A482XRB7 (Uncharacterized protein); A0A482XRM9 (Uncharacterized protein) -> Mixed, incl. P-TEFb complex binding, and O-methyltransferase activity
A0A482WG13 (Bromo domain-containing protein); A0A482WXT8 (Uncharacterized protein); A0A482X0J5 (Bin3-type SAM domain-containing protein); A0A482X6W9 (JmjC domain-containing protein); A0A482XFN6 (Uncharacterized protein); A0A482XFT6 (Protein kinase domain-containing protein); A0A482XK91 (Uncharacterized protein); A0A482XML1 (CULT domain-containing protein); A0A482XRB7 (Uncharacterized protein); A0A482XRM9 (Uncharacterized protein) -> Mixed, incl. P-TEFb complex binding, and Lysine-acetylated histone binding
A0A482X0J5 (Bin3-type SAM domain-containing protein); A0A482XFN6 (Uncharacterized protein); A0A482XFT6 (Protein kinase domain-containing protein); A0A482XK91 (Uncharacterized protein); A0A482XRB7 (Uncharacterized protein) -> P-TEFb complex binding, and O-methyltransferase activity
A0A482WG13 (Bromo domain-containing protein); A0A482WXT8 (Uncharacterized protein); A0A482X6W9 (JmjC domain-containing protein); A0A482XML1 (CULT domain-containing protein); A0A482XRM9 (Uncharacterized protein) -> Mixed, incl. CULT domain, and P-TEFb complex binding
A0A482WF71 (Uncharacterized protein); A0A482WGG4 (t-SNARE coiled-coil homology domain-containing protein); A0A482WGP5 (Ribosomal protein S6 kinase); A0A482WHA2 (t-SNARE coiled-coil homology domain-containing protein); A0A482WHJ4 (t-SNARE coiled-coil homology domain-containing protein); A0A482WHW3 (Uncharacterized protein); A0A482WHX5 (AAA_lid_3 domain-containing protein); A0A482WIF4 (Syntaxin-18_N domain-containing protein); A0A482WK58 (Uncharacterized protein); A0A482WKV4 (Uncharacterized protein); A0A482WL63 (Uncharacterized protein); A0A482WM10 (Syntaxin-18_N domain-containing protein); A0A482WQN7 (Uso1_p115_head domain-containing protein); A0A482WQT3 (t-SNARE coiled-coil homology domain-containing protein); A0A482WS85 (Uncharacterized protein); A0A482WSV4 (Uncharacterized protein); A0A482WTD6 (Uncharacterized protein); A0A482WW60 (V-SNARE coiled-coil homology domain-containing protein); A0A482WX61 (t-SNARE coiled-coil homology domain-containing protein); A0A482WYE7 (Uncharacterized protein); A0A482WZ47 (Uncharacterized protein); A0A482X148 (t-SNARE coiled-coil homology domain-containing protein); A0A482X3D5 (t-SNARE coiled-coil homology domain-containing protein); A0A482X8H3 (Uncharacterized protein); A0A482X8S5 (Golgi SNAP receptor complex member 1); A0A482XB00 (Uncharacterized protein); A0A482XB88 (Uncharacterized protein); A0A482XD92 (Longin domain-containing protein); A0A482XEB1 (Uncharacterized protein); A0A482XEU3 (Uncharacterized protein); A0A482XEW6 (t-SNARE coiled-coil homology domain-containing protein); A0A482XFY6 (Uncharacterized protein); A0A482XG95 (Uncharacterized protein); A0A482XGT2 (AAA domain-containing protein); A0A482XJW4 (Uncharacterized protein); A0A482XLF0 (t-SNARE coiled-coil homology domain-containing protein); A0A482XLJ2 (Uncharacterized protein); A0A482XLR3 (t-SNARE coiled-coil homology domain-containing protein); A0A482XNB0 (AAA_lid_3 domain-containing protein); A0A482XNB3 (CDC48_N domain-containing protein); A0A482XP83 (V-SNARE domain-containing protein); A0A482XPW2 (Uncharacterized protein); A0A482XQG3 (t-SNARE coiled-coil homology domain-containing protein); A0A482XRN0 (Uncharacterized protein); A0A482XRS2 (Uncharacterized protein); A0A482XTB5 (Uncharacterized protein); A0A482XUS7 (Uncharacterized protein) -> SNAP receptor activity, and SNARE complex disassembly
A0A482WF71 (Uncharacterized protein); A0A482WGG4 (t-SNARE coiled-coil homology domain-containing protein); A0A482WHA2 (t-SNARE coiled-coil homology domain-containing protein); A0A482WHJ4 (t-SNARE coiled-coil homology domain-containing protein); A0A482WHW3 (Uncharacterized protein); A0A482WHX5 (AAA_lid_3 domain-containing protein); A0A482WK58 (Uncharacterized protein); A0A482WQN7 (Uso1_p115_head domain-containing protein); A0A482WQT3 (t-SNARE coiled-coil homology domain-containing protein); A0A482WS85 (Uncharacterized protein); A0A482WSV4 (Uncharacterized protein); A0A482WTD6 (Uncharacterized protein); A0A482WW60 (V-SNARE coiled-coil homology domain-containing protein); A0A482WX61 (t-SNARE coiled-coil homology domain-containing protein); A0A482WYE7 (Uncharacterized protein); A0A482WZ47 (Uncharacterized protein); A0A482X148 (t-SNARE coiled-coil homology domain-containing protein); A0A482X3D5 (t-SNARE coiled-coil homology domain-containing protein); A0A482X8S5 (Golgi SNAP receptor complex member 1); A0A482XD92 (Longin domain-containing protein); A0A482XEB1 (Uncharacterized protein); A0A482XEU3 (Uncharacterized protein); A0A482XEW6 (t-SNARE coiled-coil homology domain-containing protein); A0A482XG95 (Uncharacterized protein); A0A482XGT2 (AAA domain-containing protein); A0A482XJW4 (Uncharacterized protein); A0A482XLF0 (t-SNARE coiled-coil homology domain-containing protein); A0A482XLJ2 (Uncharacterized protein); A0A482XLR3 (t-SNARE coiled-coil homology domain-containing protein); A0A482XNB0 (AAA_lid_3 domain-containing protein); A0A482XNB3 (CDC48_N domain-containing protein); A0A482XP83 (V-SNARE domain-containing protein); A0A482XPW2 (Uncharacterized protein); A0A482XQG3 (t-SNARE coiled-coil homology domain-containing protein); A0A482XRN0 (Uncharacterized protein); A0A482XTB5 (Uncharacterized protein); A0A482XUS7 (Uncharacterized protein) -> SNAP receptor activity, and SNARE complex disassembly
A0A482WF71 (Uncharacterized protein); A0A482WGG4 (t-SNARE coiled-coil homology domain-containing protein); A0A482WHA2 (t-SNARE coiled-coil homology domain-containing protein); A0A482WHJ4 (t-SNARE coiled-coil homology domain-containing protein); A0A482WHX5 (AAA_lid_3 domain-containing protein); A0A482WK58 (Uncharacterized protein); A0A482WTD6 (Uncharacterized protein); A0A482WW60 (V-SNARE coiled-coil homology domain-containing protein); A0A482WX61 (t-SNARE coiled-coil homology domain-containing protein); A0A482X148 (t-SNARE coiled-coil homology domain-containing protein); A0A482X3D5 (t-SNARE coiled-coil homology domain-containing protein); A0A482XEU3 (Uncharacterized protein); A0A482XEW6 (t-SNARE coiled-coil homology domain-containing protein); A0A482XLJ2 (Uncharacterized protein); A0A482XLR3 (t-SNARE coiled-coil homology domain-containing protein); A0A482XNB0 (AAA_lid_3 domain-containing protein); A0A482XP83 (V-SNARE domain-containing protein); A0A482XQG3 (t-SNARE coiled-coil homology domain-containing protein); A0A482XRN0 (Uncharacterized protein); A0A482XTB5 (Uncharacterized protein); A0A482XUS7 (Uncharacterized protein) -> SNARE complex
